Organism: Liriomyza trifolii. Proteins placed by automatic annotation (unreviewed entries).

Member: cytochrome-c oxidase (EC 7.1.1.9). Genes: COX1 (D7PEP1), COI (A0A0G2YDV0)
  4 Fe(II)-[cytochrome c] + O2 + 8 H(+)(in) = 4 Fe(III)-[cytochrome c] + 2 H2O + 4 H(+)(out) [RHEA:11436]

Pathway: oxidative phosphorylation (energy metabolism) in Liriomyza trifolii.
